L-threonine biosynthesis in Caloramator mitchellensis

Class: Amino-acid biosynthesis. Proteins placed by automatic annotation (unreviewed entries).

Sub-pathway: L-threonine from L-aspartate
Step 1 of 5: aspartate kinase (EC 2.7.2.4). Genes: lysC_2 (ABG79_01191, A0A0R3JTY9), lysC_1 (ABG79_00701, A0A0R3JUY1)
  L-aspartate + ATP = 4-phospho-L-aspartate + ADP [RHEA:23776]
Step 2 of 5: aspartate-semialdehyde dehydrogenase (EC 1.2.1.11). Genes: asd (ABG79_01021, A0A0R3K2R8)
  L-aspartate 4-semialdehyde + phosphate + NADP(+) = 4-phospho-L-aspartate + NADPH + H(+) [RHEA:24284]
Step 4 of 5: homoserine kinase (EC 2.7.1.39). Genes: thrB (ABG79_01739, A0A0R3K0Y2)
  L-homoserine + ATP = O-phospho-L-homoserine + ADP + H(+) [RHEA:13985]
